Ligand: WNT2
Organism: Canis lupus familiaris

Receptors in cell-cell communication lists:
1. FZD1: listed by ConnectomeDB2025; inferred from the human pair; PMID 10557084
2. FZD2: listed by ConnectomeDB2025; inferred from the human pair; PMID 32766155
3. FZD4: listed by ConnectomeDB2025; inferred from the human pair; PMID 18302287
4. FZD5: listed by ConnectomeDB2025; inferred from the human pair; PMID 11092808
5. FZD6 (Frizzled-6): listed by ConnectomeDB2025; inferred from the human pair; PMID 24873871
6. FZD8: listed by ConnectomeDB2025; inferred from the human pair; PMID 23815780
7. FZD9: listed by ConnectomeDB2025; inferred from the human pair; PMID 12138115
8. LRP5: listed by ConnectomeDB2025; inferred from the human pair; PMID 33545636
9. LRP6: listed by ConnectomeDB2025; inferred from the human pair; PMID 20713706